One subsystem of EMBL GEMs Citreicella marina DSM 26424, a genome-scale metabolic model of Citreicella marina DSM 26424: 10 reactions and 15 genes.
The model file names no subsystems; reactions are grouped by the subsystem or pathway that their identifiers have in BiGG, VMH, KEGG or MetaCyc, so a group may be only a fragment of its pathway.

reaction | equation | compartment | EC | gene rule | PMID
Alanine glyoxylate aminotransferase  irreversible | L-Alanine + Glyoxylate ⇌ Glycine + Pyruvate | cytosol | 2.6.1.44 | WP_089844387.1 | -
Glycine hydroxymethyltransferase, reversible | L-Serine + 5,6,7,8-Tetrahydrofolate ⇌ Glycine + H2O + 5,10-Methylenetetrahydrofolate | cytosol | 2.1.2.1 | WP_089841819.1 or WP_089843222.1 or WP_089846360.1 | -
D-serine dehydrogenase | NADP+ + D-Serine ⇌ 2-Aminomalonate semialdehyde + H+ + NADPH | cytosol | - | VK682_RS22545 [WP_089845535_1] | -
L-serine dehydrogenase | NADP+ + L-Serine ⇌ 2-Aminomalonate semialdehyde + H+ + NADPH | cytosol | 1.1.1.276 | VK682_RS22545 [WP_089845535_1] | -
Glycerate kinase | ATP + (R)-Glycerate → D-Glycerate 2-phosphate + ADP + H+ | cytosol | 2.7.1.31 | WP_089848162.1 | -
Phosphoglycerate dehydrogenase | 3-Phospho-D-glycerate + NAD+ → 3-Phosphohydroxypyruvate + H+ + NADH | cytosol | 1.1.1.95 | serA [WP_089841985_1] or WP_089846412.1 or WP_089846507.1 | -
Phosphoserine transaminase | 3-Phosphohydroxypyruvate + L-Glutamate → 2-Oxoglutarate + O-Phospho-L-serine | cytosol | 2.6.1.52 | VK682_RS00395 [WP_089841988_1] | -
Phosphoserine phosphatase (L-serine) | H2O + O-Phospho-L-serine → Phosphate + L-Serine | cytosol | 3.1.3.3 | WP_089841743.1 | -
L-serine deaminase | L-Serine → Ammonium + Pyruvate | cytosol | 4.3.1.19 | WP_089842022.1 or WP_089844364.1 or WP_089846600.1 | -
L-threonine dehydrogenase | NAD+ + L-Threonine → L-2-Amino-3-oxobutanoate + H+ + NADH | cytosol | 1.1.1.103 | WP_089851529.1 | -

Genes: WP_089844387.1, VK682_RS22545, WP_089841819.1, WP_089843222.1, WP_089846360.1, WP_089848162.1, serA, WP_089846412.1, WP_089846507.1, VK682_RS00395, WP_089841743.1, WP_089842022.1, WP_089844364.1, WP_089846600.1, WP_089851529.1

Subsystem: Glycine and Serine Metabolism